Pathway: Butanoate metabolism - Pseudocercospora fijiensis
KEGG pathway pfj00650
Organism: Pseudocercospora fijiensis (Eukaryotes > Fungi > Ascomycetes > Dothideomycetes)
Derived from the reference map by orthology, which does not show that the pathway is active here.
Class: Metabolism > Carbohydrate metabolism

GABA (gamma-Aminobutyrate) shunt (module M00027, complete in this genome):
Step 1: L-Glutamate => 4-Aminobutanoate. L-Glutamate <=> 4-Aminobutanoate + CO2 (R00261, EC 4.1.1.15). Catalysed by glutamate decarboxylase: MYCFIDRAFT_145816, MYCFIDRAFT_155148, MYCFIDRAFT_214176.
Step 2: 4-Aminobutanoate <=> Succinate semialdehyde. 4-Aminobutanoate + 2-Oxoglutarate <=> Succinate semialdehyde + L-Glutamate (R01648, EC 2.6.1.19). Catalysed by 4-aminobutyrate aminotransferase / (S)-3-amino-2-methylpropionate transaminase: MYCFIDRAFT_181759.
Step 3: Succinate semialdehyde => Succinate. Succinate semialdehyde + NAD+ + H2O <=> Succinate + NADH + H+ (R00713, EC 1.2.1.16). Catalysed by succinate-semialdehyde dehydrogenase / glutarate-semialdehyde dehydrogenase: MYCFIDRAFT_135363, MYCFIDRAFT_71406. Alternatively: Succinate semialdehyde + NADP+ + H2O <=> Succinate + NADPH + H+ (R00714, EC 1.2.1.16, 1.2.1.79). Catalysed by succinate-semialdehyde dehydrogenase / glutarate-semialdehyde dehydrogenase: MYCFIDRAFT_135363, MYCFIDRAFT_71406.

Ketone body biosynthesis, acetyl-CoA => acetoacetate/3-hydroxybutyrate/acetone (module M00088, partly present):
Step 1: Acetyl-CoA <=> Acetoacetyl-CoA. 2 Acetyl-CoA <=> CoA + Acetoacetyl-CoA (R00238, EC 2.3.1.9). Catalysed by acetyl-CoA C-acetyltransferase: MYCFIDRAFT_212313, MYCFIDRAFT_59048.
Step 2: Acetoacetyl-CoA + Acetyl-CoA => (S)-3-Hydroxy-3-methylglutaryl-CoA. (S)-3-Hydroxy-3-methylglutaryl-CoA + CoA <=> Acetyl-CoA + H2O + Acetoacetyl-CoA (R01978, EC 2.3.3.10). Catalysed by hydroxymethylglutaryl-CoA synthase: MYCFIDRAFT_60568.
Step 3: (S)-3-Hydroxy-3-methylglutaryl-CoA => Acetoacetate + Acetyl-CoA. (S)-3-Hydroxy-3-methylglutaryl-CoA <=> Acetyl-CoA + Acetoacetate (R01360, EC 4.1.3.4). Catalysed by hydroxymethylglutaryl-CoA lyase: MYCFIDRAFT_185919, MYCFIDRAFT_205161.
Step 4: Acetoacetate <=> (R)-3-Hydroxybutanoate. Reaction R01361. No gene is listed for this step.
Step 5: From the product of step 3: Acetoacetate => Acetone. Reaction R01366. No gene is listed for this step.

Further reactions:
* Acetoacetate <=> Acetoacetyl-CoA. Succinyl-CoA + Acetoacetate <=> Succinate + Acetoacetyl-CoA (R00410, EC 2.8.3.5). Catalysed by 3-oxoacid CoA-transferase: MYCFIDRAFT_152646.
* Acetoacetate => Acetoacetyl-CoA. ATP + Acetoacetate + CoA <=> AMP + Diphosphate + Acetoacetyl-CoA (R01357, EC 6.2.1.16). Catalysed by acetoacetyl-CoA synthetase: MYCFIDRAFT_127899, MYCFIDRAFT_187782, MYCFIDRAFT_202241, MYCFIDRAFT_59474.
* Propan-2-ol <=> Acetone. Propan-2-ol + NAD+ <=> Acetone + NADH + H+ (R10703, EC 1.1.1.-). Catalysed by alcohol dehydrogenase: MYCFIDRAFT_70716.
* Pyruvate => (S)-2-Acetolactate. (S)-2-Acetolactate + CO2 <=> 2 Pyruvate (R00226, EC 2.2.1.6). Catalysed by acetolactate synthase I/II/III large subunit: MYCFIDRAFT_35395, MYCFIDRAFT_35846; acetolactate synthase I/III small subunit: MYCFIDRAFT_53188.
* Butanoic acid => Butanoyl-CoA. ATP + Butanoic acid + CoA <=> AMP + Diphosphate + Butanoyl-CoA (R01176, EC 6.2.1.2). Catalysed by medium-chain acyl-CoA synthetase: MYCFIDRAFT_51989.
* Crotonoyl-CoA <=> (S)-3-Hydroxybutanoyl-CoA. (S)-3-Hydroxybutanoyl-CoA <=> Crotonoyl-CoA + H2O (R03026, EC 4.2.1.17). Catalysed by enoyl-CoA hydratase: MYCFIDRAFT_146595.
* (S)-3-Hydroxybutanoyl-CoA <=> Acetoacetyl-CoA. (S)-3-Hydroxybutanoyl-CoA + NAD+ <=> Acetoacetyl-CoA + NADH + H+ (R01975, EC 1.1.1.35). Catalysed by 3-hydroxyacyl-CoA dehydrogenase: MYCFIDRAFT_134610.
* (S)-3-Hydroxybutanoyl-CoA <=> Acetoacetyl-CoA. (S)-3-Hydroxybutanoyl-CoA + NADP+ <=> Acetoacetyl-CoA + NADPH + H+ (R01976, EC 1.1.1.157). Catalysed by 3-hydroxybutyryl-CoA dehydrogenase: MYCFIDRAFT_42382.
* 2-Oxoglutarate => 2-Hydroxyglutarate. 2-Hydroxyglutarate + FAD <=> 2-Oxoglutarate + FADH2 (R03534, EC 1.1.99.2). Catalysed by 2-hydroxyglutarate dehydrogenase: MYCFIDRAFT_29489.

Modules complete in this genome:
* GABA (gamma-Aminobutyrate) shunt (M00027)
